2-deoxy-D-ribose 1-phosphate degradation in Pontibacter fetidus

Class: Carbohydrate degradation. Proteins placed by automatic annotation (unreviewed entries).

Sub-pathway: D-glyceraldehyde 3-phosphate and acetaldehyde from 2-deoxy-alpha-D-ribose 1-phosphate
Step 2 of 2: deoxyribose-phosphate aldolase (EC 4.1.2.4). Genes: deoC (GWO68_15390, A0A6B2H8D6)
  2-deoxy-D-ribose 5-phosphate = D-glyceraldehyde 3-phosphate + acetaldehyde [RHEA:12821]
